One subsystem of Path2Models BMID000000142642, a genome-scale metabolic model of Methylocystis sp. (strain SC2): 25 reactions and 28 genes.
The model assigns no subsystems; reactions are grouped by the KEGG pathway of their KEGG reaction, so a group may be only a fragment of its pathway. Arrows are two-way because the pipeline did not curate directions.

reaction | equation | compartment | EC | gene rule | PMID
oxalosuccinate carboxy-lyase (2-oxoglutarate-forming) | H(+) + oxalatosuccinate(3-) <=> CO(2) + 2-oxoglutarate | intracellular | 1.1.1.41, 1.1.1.42, 4.1.1.- | BN69_0895 | -
R00621 | 2 H(+) + 2-oxoglutarate + Thiamine diphosphate <=> CO(2) + 3-Carboxy-1-hydroxypropyl-ThPP | intracellular | 1.2.4.2 | BN69_1991 or BN69_0961 or BN69_1992 or BN69_2982 | -
R03316 | [Dihydrolipoyllysine-residue succinyltransferase] S-succinyldihydrolipoyllysine + Thiamine diphosphate <=> 3-Carboxy-1-hydroxypropyl-ThPP + Enzyme N6-(lipoyl)lysine | intracellular | 1.2.4.2 | BN69_1991 or BN69_0961 or BN69_1992 or BN69_2982 | -
R03270 | H(+) + [Dihydrolipoyllysine-residue acetyltransferase] S-acetyldihydrolipoyllysine + Thiamine diphosphate <=> 2-Hydroxyethyl-ThPP + Enzyme N6-(lipoyl)lysine | intracellular | 1.2.4.1 | BN69_0323 or BN69_0324 or BN69_0997 or BN69_0998 or BN69_0322 or BN69_0961 or BN69_0996 or BN69_2982 | -
pyruvate:thiamin diphosphate acetaldehydetransferase (decarboxylating) | H(+) + H(+) + pyruvate + Thiamine diphosphate <=> CO(2) + 2-Hydroxyethyl-ThPP | intracellular | 1.2.4.1, 2.2.1.6, 4.1.1.1 | BN69_0323 or BN69_0324 or BN69_0997 or BN69_0998 or BN69_1936 or BN69_1937 or BN69_2732 or BN69_0322 or BN69_0961 or BN69_0996 or BN69_2982 | -
ATP:oxaloacetate carboxy-lyase (transphosphorylating;phosphoenolpyruvate-forming) | CO(2) + ADP + phosphoenolpyruvate <=> ATP + oxaloacetate | intracellular | 4.1.1.49 | BN69_1008 or BN69_1172 or BN69_1789 | -
acetyl-CoA:oxaloacetate C-acetyltransferase (thioester-hydrolysing) | H2O + acetyl-CoA(4-) + oxaloacetate <=> H(+) + CoA + citrate | intracellular | 2.3.3.1, 2.3.3.3, 4.1.3.7 | BN69_0037 or BN69_2152 | -
citrate hydro-lyase (cis-aconitate-forming) | H2O + cis-aconitate(3-) <=> citrate | intracellular | 4.2.1.3, 4.2.1.4 | BN69_2108 | -
acetyl-CoA:oxaloacetate C-acetyltransferase [(pro-S)-carboxymethyl-forming, ADP-phosphorylating] | CoA + citrate + ATP <=> acetyl-CoA(4-) + oxaloacetate + ADP + phosphate | intracellular | 2.3.3.8, 4.1.3.6 | BN69_0037 or BN69_2152 | -
acetyl-CoA:enzyme N6-(dihydrolipoyl)lysine S-acetyltransferase | dihydrolipoylprotein + acetyl-CoA(4-) <=> CoA + [Dihydrolipoyllysine-residue acetyltransferase] S-acetyldihydrolipoyllysine | intracellular | 2.3.1.12 | BN69_0322 or BN69_0996 or BN69_0323 or BN69_0324 or BN69_0961 or BN69_0997 or BN69_0998 or BN69_2982 | -
pyruvate:ferredoxin 2-oxidoreductase (CoA-acetylating) | H(+) + CO(2) + reduced ferredoxin + acetyl-CoA(4-) <=> CoA + oxidized ferredoxin + pyruvate | intracellular | 1.2.7.-, 1.2.7.1 | BN69_0322 or BN69_0323 or BN69_0324 or BN69_0961 or BN69_0996 or BN69_0997 or BN69_0998 or BN69_2982 | -
2-oxoglutarate:ferredoxin oxidoreductase (decarboxylating) | 2 H(+) + CO(2) + 2 reduced ferredoxin + succinyl-CoA(5-) <=> CoA + 2 oxidized ferredoxin + 2-oxoglutarate | intracellular | 1.2.7.3 | BN69_0961 or BN69_1991 or BN69_1992 or BN69_2982 | -
Isocitrate:NAD+ oxidoreductase (decarboxylating) | NAD(+) + isocitrate(3-) <=> NADH(2-) + CO(2) + 2-oxoglutarate | intracellular | 1.1.1.286, 1.1.1.41 | BN69_0895 | -
GTP:oxaloacetate carboxy-lyase (adding GTP;phosphoenolpyruvate-forming) | H(+) + oxaloacetate + GTP <=> CO(2) + GDP(2-) + phosphoenolpyruvate | intracellular | 4.1.1.32 | BN69_1008 or BN69_1172 or BN69_1789 | -
ITP:oxaloacetate carboxy-lyase (adding ITP; phosphoenolpyruvate-forming) | H(+) + CO(2) + phosphoenolpyruvate + IDP <=> ITP(3-) + oxaloacetate | intracellular | 4.1.1.32, 4.1.1.49 | BN69_1008 or BN69_1172 or BN69_1789 | -
Succinate:CoA ligase (IDP-forming) | H(+) + phosphate + IDP + succinyl-CoA(5-) <=> CoA + succinate(2-) + ITP(3-) | intracellular | 6.2.1.4 | BN69_1990 or BN69_2777 | -
Succinate:CoA ligase (ADP-forming) | ADP + phosphate + succinyl-CoA(5-) <=> CoA + succinate(2-) + ATP | intracellular | 6.2.1.4, 6.2.1.5 | BN69_1990 or BN69_2777 | -
Succinate:CoA ligase (GDP-forming) | H(+) + CoA + succinate(2-) + GTP <=> GDP(2-) + phosphate + succinyl-CoA(5-) | intracellular | 6.2.1.4 | BN69_1990 or BN69_2777 | -
succinyl-CoA:enzyme N6-(dihydrolipoyl)lysine S-succinyltransferase | dihydrolipoylprotein + succinyl-CoA(5-) <=> CoA + [Dihydrolipoyllysine-residue succinyltransferase] S-succinyldihydrolipoyllysine | intracellular | 2.3.1.61 | BN69_1992 or BN69_0961 or BN69_1991 or BN69_2982 | -
Succinate:ubiquinone oxidoreductase | succinate(2-) + Ubiquinone <=> Ubiquinol + fumarate(2-) | intracellular | 1.3.5.1 | BN69_3217 or BN69_3218 or BN69_3219 or BN69_3220 | -
(S)-malate hydro-lyase (fumarate-forming) | H2O + fumarate(2-) <=> (S)-malate | intracellular | 4.2.1.2 | BN69_2209 | -
(S)-malate:NAD+ oxidoreductase | H(+) + NADH(2-) + oxaloacetate <=> NAD(+) + (S)-malate | intracellular | 1.1.1.299, 1.1.1.37, 1.1.1.38 | BN69_1515 | -
enzyme N6-(dihydrolipoyl)lysine:NAD+ oxidoreductase | H(+) + NADH(2-) + Enzyme N6-(lipoyl)lysine <=> dihydrolipoylprotein + NAD(+) | intracellular | 1.8.1.4 | BN69_0961 or BN69_2982 or BN69_1991 or BN69_1992 or BN69_0322 or BN69_0323 or BN69_0324 or BN69_0996 or BN69_0997 or BN69_0998 | -
Isocitrate:NADP+ oxidoreductase | H(+) + oxalatosuccinate(3-) + NADPH <=> NADP(+) + isocitrate(3-) | intracellular | 1.1.1.42 | BN69_0895 | -
isocitrate hydro-lyase (cis-aconitate-forming) | H2O + cis-aconitate(3-) <=> isocitrate(3-) | intracellular | 4.2.1.3 | BN69_2108 | -

Genes: BN69_0323, BN69_0324, BN69_0997, BN69_0998, BN69_1936, BN69_1937, BN69_2732, BN69_0322, BN69_0961, BN69_0996, BN69_2982, BN69_1991, BN69_1992, BN69_1008, BN69_1172, BN69_1789, BN69_1990, BN69_2777, BN69_0895, BN69_2209, BN69_2108, BN69_0037, BN69_2152, BN69_1515, BN69_3217, BN69_3218, BN69_3219, BN69_3220

Subsystem: Citrate cycle (TCA cycle)